Heme O biosynthesis in Corynebacterium aurimucosum ATCC 700975

Class: Porphyrin-containing compound metabolism. Proteins placed by automatic annotation (unreviewed entries).

Sub-pathway: heme O from protoheme
Step 1 of 1: heme o synthase (EC 2.5.1.141). Genes: ctaB (cauri_1209, C3PG48)
  heme b + (2E,6E)-farnesyl diphosphate + H2O = Fe(II)-heme o + diphosphate [RHEA:28070]
